Glycosaminoglycan degradation - Paramacrobiotus metropolitanus
KEGG pathway pmeo00531
Organism: Paramacrobiotus metropolitanus (Eukaryotes > Animals > other Ecdysozoa > Tardigrades)
Derived from the reference map by orthology, which does not show that the pathway is active here.
Only part of this genome's gene assignments is listed here.
Class: Metabolism > Glycan biosynthesis and metabolism

Keratan sulfate degradation (module M00079, partly present)
(1) Keratan sulfate => (Gal)2 (GlcNAc)2 (S)3. Reaction R07805.
(2) (Gal)2 (GlcNAc)2 (S)3 => (Gal)2 (GlcNAc)2 (S)2. Reaction R07806.
(3) (Gal)2 (GlcNAc)2 (S)2 => (Gal)1 (GlcNAc)2 (S)2. G01977 + H2O <=> G13073 + D-Galactose (R07807, EC 3.2.1.23). Catalysed by beta-galactosidase: 129585674, 129600163.
(4) (Gal)1 (GlcNAc)2 (S)2 => (Gal)1 (GlcNAc)2 (S)1. Reaction R07808.
(5) (Gal)1 (GlcNAc)2 (S)1 => (Gal)1 (GlcNAc)1 (S)1. G13074 + H2O <=> G01391 + N-Acetyl-D-glucosamine (R07809, EC 3.2.1.52). Catalysed by hexosaminidase: 129584579.
Alternative to steps 4-5: (Gal)1 (GlcNAc)2 (S)2 => (Gal)1 (GlcNAc)1 (S)1. G13073 + H2O <=> G01391 + N-Acetyl-D-glucosamine 6-sulfate (R07810, EC 3.2.1.52). Catalysed by hexosaminidase: 129584579.

Further reactions
(GlcA)2 (GlcN)1 (GlcNAc)1 (S)2 => (GlcA)2 (GlcNAc)2 (S)2. Acetyl-CoA + G13037 <=> CoA + G13038 (R07815, EC 2.3.1.78). Catalysed by heparan-alpha-glucosaminide N-acetyltransferase: 129593813.
(GlcA)2 (GlcNAc)2 (S)2 => (GlcA)2 (GlcNAc)1 (S)2. G13038 + H2O <=> G13039 + N-Acetyl-D-glucosamine (R07816, EC 3.2.1.50). Catalysed by alpha-N-acetylglucosaminidase: 129590591.
(GlcA)2 (GlcNAc)1 (S)1 => (GlcA)1 (GlcNAc)1 (S)1. G13040 + H2O <=> G09660 + D-Glucuronate (R07818, EC 3.2.1.31). Catalysed by beta-glucuronidase: 129584523.
(GalNAc)2 (GlcA)1 (S)2 => (GalNAc)2 (GlcA)1 (S)1. G12336 + H2O <=> G13043 + Sulfate (R07823, EC 3.1.6.12). Catalysed by arylsulfatase B: 129585195, 129585209, 129587772.
(GlcA)2 (GlcNAc)2 => (GlcA)1 (GlcNAc)2. G00526 + H2O <=> G00711 + D-Glucuronate (R10830, EC 3.2.1.31). Catalysed by beta-glucuronidase: 129584523.
